Castellaniella caeni isolate #64 (MBG-DUTH)/RB1-42 (ELTE)

Carbohydrate-active enzymes of this genome, by CAZy family (locus or protein name [GenBank protein]).
Taxonomy ID: 266123
Lineage: cellular organisms; Bacteria; Pseudomonadati; Pseudomonadota; Betaproteobacteria; Burkholderiales; Alcaligenaceae; Castellaniella
Glycoside Hydrolases (GH) in 8 proteins; GlycosylTransferases (GT) in 39 proteins; Carbohydrate Esterases (CE) in 2 proteins; Carbohydrate-Binding Modules (CBM) in 2 proteins

GH3
  CCAE64S_00251 [CAM5778986.1]
GH23
  CCAE64S_02049 [CAM5787810.1]
  CCAE64S_01621 [CAM5785725.1]
GH23+CBM50+CBM50
  CCAE64S_01045 [CAM5782893.1]
GH31
  CCAE64S_00759 [CAM5781493.1]
GH73
  CCAE64S_02528 [CAM5790145.1]
GH102
  CCAE64S_00875 [CAM5782048.1]
GH103
  CCAE64S_00265 [CAM5779056.1]
GT2
  CCAE64S_01521 (Ppm1) [CAM5785224.1]
  CCAE64S_01519 [CAM5785214.1]
  CCAE64S_01985 [CAM5787506.1]
  CCAE64S_02355 (fragment) [CAM5789290.1]
  CCAE64S_01509 [CAM5785164.1]
  CCAE64S_00206 [CAM5778770.1]
  CCAE64S_00448 [CAM5779957.1]
  CCAE64S_00202 [CAM5778750.1]
  CCAE64S_02364 [CAM5789335.1]
  CCAE64S_00995 [CAM5782648.1]
  CCAE64S_01525 (fragment) [CAM5785244.1]
  CCAE64S_00014 [CAM5777850.1]
GT4
  CCAE64S_01573 [CAM5785485.1]
  CCAE64S_01511 [CAM5785174.1]
  CCAE64S_01515 [CAM5785194.1]
  CCAE64S_00016 [CAM5777857.1]
  CCAE64S_00013 [CAM5777847.1]
  CCAE64S_00011 [CAM5777841.1]
  CCAE64S_01524 [CAM5785239.1]
  CCAE64S_00674 [CAM5781072.1]
  CCAE64S_00675 [CAM5781077.1]
GT4+GT4
  CCAE64S_00673 [CAM5781067.1]
GT9
  CCAE64S_01575 [CAM5785495.1]
  CCAE64S_00009 [CAM5777835.1]
GT19
  CCAE64S_02757 [CAM5791281.1]
GT20
  CCAE64S_00900 (fragment) [CAM5782173.1]
GT26
  CCAE64S_00200 [CAM5778740.1]
GT28
  CCAE64S_00774 [CAM5781568.1]
GT30
  CCAE64S_01576 [CAM5785500.1]
GT51
  CCAE64S_01484 [CAM5785039.1]
  CCAE64S_01088 [CAM5783102.1]
GT83
  CCAE64S_01986 [CAM5787511.1]
GT104
  CCAE64S_00142 [CAM5778475.1]
GT119
  CCAE64S_00775 [CAM5781573.1]
  CCAE64S_01123 [CAM5783276.1]
GT121
  CCAE64S_01495 [CAM5785094.1]
GTnc
  CCAE64S_02348 [CAM5789255.1]
GTnc+GT2
  CCAE64S_02347 [CAM5789250.1]
CE4
  CCAE64S_02424 [CAM5789635.1]
CE11
  CCAE64S_00768 [CAM5781538.1]
CBM50
  CCAE64S_02972 [CAM5792352.1]